A KEGG organism pathway
Organism: Desulfotalea psychrophila (Prokaryotes > Bacteria > Thermodesulfobacteriota > Desulfotalea)
Derived from the reference map by orthology, which does not show that the pathway is active here.

[Reaction sequence 1 (genes listed for only part of it)]
1. L-Histidine => Urocanate. L-Histidine <=> Urocanate + Ammonia (R01168, EC 4.3.1.3). Catalysed by histidine ammonia-lyase: DP2353.
2. Urocanate => 4-Imidazolone-5-propanoate. 4-Imidazolone-5-propanoate <=> Urocanate + H2O (R02914, EC 4.2.1.49). Catalysed by urocanate hydratase: DP2352.
3. 4-Imidazolone-5-propanoate => N-Formimino-L-glutamate. 4-Imidazolone-5-propanoate + H2O <=> N-Formimino-L-glutamate (R02288, EC 3.5.2.7). Catalysed by imidazolonepropionase: DP2351.
4. N-Formimino-L-glutamate => N-Formyl-L-glutamate. Reaction R02286. No gene is listed for this step.
5. N-Formyl-L-glutamate => L-Glutamate. Reaction R00525. No gene is listed for this step.
  Alternative to steps 4-5: N-Formimino-L-glutamate <=> L-Glutamate. 5-Formiminotetrahydrofolate + L-Glutamate <=> Tetrahydrofolate + N-Formimino-L-glutamate (R02287, EC 2.1.2.5). Catalysed by glutamate formiminotransferase / formiminotetrahydrofolate cyclodeaminase: DP2350.

[Reaction sequence 2 (genes listed for only part of it)]
1. 5-Phospho-alpha-D-ribose 1-diphosphate <=> 1-(5-Phospho-D-ribosyl)-ATP. 1-(5-Phospho-D-ribosyl)-ATP + Diphosphate <=> ATP + 5-Phospho-alpha-D-ribose 1-diphosphate (R01071, EC 2.4.2.17). Catalysed by ATP phosphoribosyltransferase: DP2638.
2. 1-(5-Phospho-D-ribosyl)-ATP => Phosphoribosyl-AMP. Reaction R04035. No gene is listed for this step.
3. Phosphoribosyl-AMP => 5-(5-Phospho-D-ribosylaminoformimino)-1-(5-phosphoribosyl)-imidazole-4-carboxamide. Phosphoribosyl-AMP + H2O <=> 5-(5-Phospho-D-ribosylaminoformimino)-1-(5-phosphoribosyl)-imidazole-4-carboxamide (R04037, EC 3.5.4.19). Catalysed by phosphoribosyl-AMP cyclohydrolase: DP2639.
4. 5-(5-Phospho-D-ribosylaminoformimino)-1-(5-phosphoribosyl)-imidazole-4-carboxamide <=> N-(5'-Phospho-D-1'-ribulosylformimino)-5-amino-1-(5''-phospho-D-ribosyl)-4-imidazolecarboxamide (R04640, EC 5.3.1.16). Catalysed by phosphoribosylformimino-5-aminoimidazole carboxamide ribotide isomerase: DP0005.
5. N-(5'-Phospho-D-1'-ribulosylformimino)-5-amino-1-(5''-phospho-D-ribosyl)-4-imidazolecarboxamide => D-erythro-1-(Imidazol-4-yl)glycerol 3-phosphate. N-(5'-Phospho-D-1'-ribulosylformimino)-5-amino-1-(5''-phospho-D-ribosyl)-4-imidazolecarboxamide + L-Glutamine <=> D-erythro-1-(Imidazol-4-yl)glycerol 3-phosphate + 1-(5'-Phosphoribosyl)-5-amino-4-imidazolecarboxamide + L-Glutamate (R04558, EC 4.3.2.10). Catalysed by imidazole glycerol-phosphate synthase: DP2167.
6. D-erythro-1-(Imidazol-4-yl)glycerol 3-phosphate => 3-(Imidazol-4-yl)-2-oxopropyl phosphate. D-erythro-1-(Imidazol-4-yl)glycerol 3-phosphate <=> 3-(Imidazol-4-yl)-2-oxopropyl phosphate + H2O (R03457, EC 4.2.1.19). Catalysed by imidazoleglycerol-phosphate dehydratase: DP1328.
7. 3-(Imidazol-4-yl)-2-oxopropyl phosphate <=> L-Histidinol phosphate. L-Histidinol phosphate + 2-Oxoglutarate <=> 3-(Imidazol-4-yl)-2-oxopropyl phosphate + L-Glutamate (R03243, EC 2.6.1.9). Catalysed by histidinol-phosphate aminotransferase: DP0642.
8. L-Histidinol phosphate => L-Histidinol. L-Histidinol phosphate + H2O <=> L-Histidinol + Orthophosphate (R03013, EC 3.1.3.15). Catalysed by histidinol-phosphatase (PHP family): DP0093, DP2888.
9. L-Histidinol => L-Histidinal. L-Histidinol + NAD+ <=> L-Histidinal + NADH + H+ (R03012, EC 1.1.1.23). Catalysed by histidinol dehydrogenase: DP1282.
10. L-Histidinal => L-Histidine. L-Histidinal + H2O + NAD+ <=> L-Histidine + NADH + H+ (R01163, EC 1.1.1.23). Catalysed by histidinol dehydrogenase: DP1282.

Name of this pathway: Histidine metabolism - Desulfotalea psychrophila
KEGG pathway dps00340
Class: Metabolism > Amino acid metabolism

[Modules complete in this genome]
  Histidine degradation, histidine => N-formiminoglutamate => glutamate (M00045)
